putrescine biosynthesis II in Schizocladia ischiensis
Subsystem of phaeogem Schizocladia ischiensis, a genome-scale metabolic model of Schizocladia ischiensis. It holds 3 reactions and 3 genes.

1. L-Arginine carboxy-lyase
   L-arginine + H+ => agmatine + CO2  (cytosol)
   Genes: S_ischiensis_contig36_11000_1

2. Agmatine iminohydrolase
   H2O + agmatine => ammonium + N-carbamoylputrescine  (cytosol)
   Genes: S_ischiensis_contig69_17859_1

3. N-Carbamoylputrescine amidohydrolase
   2 H+ + N-carbamoylputrescine + H2O => putrescine + CO2 + ammonium  (cytosol)
   Genes: S_ischiensis_contig88_20329_1